Organism: Allium sativum
Source: MapMan bin assignment (PLAZA 5.0)

Genes assigned to this bin (1):
- Asa7G05782

MapMan bin: Phytohormone action > jasmonic acid > conjugation and degradation > jasmonoyl-amino acid hydroxylase
Identifier: 11.7.3.4
Parent bin: Phytohormone action > jasmonic acid > conjugation and degradation
